Organism: Vanilla planifolia
Source: MapMan bin assignment (PLAZA 5.0)

Subgroup 1 (7):
HPP92_002595, HPP92_004079, HPP92_004111, HPP92_005399, HPP92_008970, HPP92_013339, HPP92_027221

Subgroup 2 (16):
HPP92_025766 HPP92_018050 HPP92_010783 HPP92_017133 HPP92_021893 HPP92_028105 HPP92_019196 HPP92_015377 HPP92_015439 HPP92_019243 HPP92_007548 HPP92_018079 HPP92_018061 HPP92_000250 HPP92_014308 HPP92_004680

MapMan bin: Cell cycle organisation > cell cycle control > cyclin-dependent regulation > cyclin-dependent protein kinase inhibitor activities
Identifier: 13.1.1.3
Parent bin: Cell cycle organisation > cell cycle control > cyclin-dependent regulation
Child terms with annotated genes: Cell cycle organisation > cell cycle control > cyclin-dependent regulation > cyclin-dependent protein kinase inhibitor activities > inhibitor (KRP/ICK) (7); Cell cycle organisation > cell cycle control > cyclin-dependent regulation > cyclin-dependent protein kinase inhibitor activities > inhibitor (SIM) (16)
